AGORA2 Clostridium clariflavum DSM 19732: CoA synthesis
Organism: Clostridium clariflavum DSM 19732
12 reactions and 10 genes.

1. acyl-carrier protein synthase, EC 2.7.8.7
   apoprotein + Coenzyme A → acyl carrier protein + proton + adenosine 3,5-bismonophosphate(4-)  (cytosol)
   Genes: g.27460.CDS.2914

2. ATP:Pantothenate 4-Phosphotransferase, EC 2.7.1.33
   ATP + pantetheine ⇌ ADP + proton + Pantetheine 4-phosphate  (cytosol)
   Genes: 720554.3.4215_8.peg

3. Phosphopantetheine Adenylyltransferase (Ec 2.7.7.3)
   ATP + proton + Pantetheine 4-phosphate → Dephospho-CoA + Diphosphate  (cytosol)
   Genes: 720554.3.2355_15.peg

4. Dephospho Coenzyme A Kinase, EC 2.7.1.24
   ATP + Dephospho-CoA → ADP + Coenzyme A + proton  (cytosol)
   Genes: 720554.3.2789_12.peg

5. 2 dehydropantoate formaldehyde lyase 3 methyl 2 oxobutanoate forming
   2-Dehydropantoate ⇌ 3-methyl-2-oxobutanoate + formaldehyde  (cytosol)
   Genes: g.27460.CDS.3776

6. 3-methyl-2-oxobutanoate hydroxymethyltransferase, EC 2.1.2.11
   3-methyl-2-oxobutanoate + Water + 5,10-Methylenetetrahydrofolate → 2-Dehydropantoate + 5,6,7,8-Tetrahydrofolate  (cytosol)
   Genes: 720554.3.2223.peg

7. 2 dehydropantoate 2 reductase, EC 1.1.1.169
   2-Dehydropantoate + proton + Nicotinamide adenine dinucleotide phosphate - reduced ⇌ Nicotinamide adenine dinucleotide phosphate + (R)-Pantoate  (cytosol)
   Genes: g.27460.CDS.4156

8. pantothenate synthase, EC 6.3.2.1
   beta-alanine + ATP + (R)-Pantoate → AMP + proton + (R)-Pantothenate + Diphosphate  (cytosol)
   Genes: 720554.3.2222.peg

9. Pantothenate Kinase, EC 2.7.1.33
   ATP + (R)-Pantothenate → D-4-Phosphopantothenate + ADP + proton  (cytosol)
   Genes: 720554.3.4215_8.peg

10. Phosphopantothenate-Cysteine Ligase, EC 6.3.2.-, 6.3.2.5
   D-4-Phosphopantothenate + ATP + L-cysteine → N-((R)-4-Phosphopantothenoyl)-L-cysteine + AMP + proton + Diphosphate  (cytosol)
   Genes: 720554.3.peg.2903

11. Phosphopantothenoylcysteine Decarboxylase, EC 4.1.1.36
   N-((R)-4-Phosphopantothenoyl)-L-cysteine + proton → Carbon dioxide + Pantetheine 4-phosphate  (cytosol)
   Genes: 720554.3.2903.peg

12. (R)-4-Phosphopantothenate:L-Cysteine Ligase Ec:6.3.2.5
   D-4-Phosphopantothenate + CTP + L-cysteine → N-((R)-4-Phosphopantothenoyl)-L-cysteine + CMP + proton + Diphosphate  (cytosol)
   Genes: 720554.3.2903.peg